Chromatin organisation > DNA methylation > ROS1-mediated DNA demethylation > ROS1-recruitment complex
Physcomitrium patens, MapMan bin assignment (MapMan store resource 542)

Identifier: 12.5.3.2
Parent bin: Chromatin organisation > DNA methylation > ROS1-mediated DNA demethylation
Child terms with annotated genes: Chromatin organisation > DNA methylation > ROS1-mediated DNA demethylation > ROS1-recruitment complex > component IDM2/IDM3 (1); Chromatin organisation > DNA methylation > ROS1-mediated DNA demethylation > ROS1-recruitment complex > transposon-derived factor HDP1 (1)

Chromatin organisation > DNA methylation > ROS1-mediated DNA demethylation > ROS1-recruitment complex > component IDM2/IDM3 (1):
pp3c18_5240v3.1

Chromatin organisation > DNA methylation > ROS1-mediated DNA demethylation > ROS1-recruitment complex > transposon-derived factor HDP1 (1):
- pp3c2_30140v3.1
